Succinyl-CoA degradation in Coleophoma cylindrospora

Class: Ketone metabolism. Proteins placed by automatic annotation (unreviewed entries).

Sub-pathway: acetoacetyl-CoA from succinyl-CoA
Step 1 of 1: 3-oxoacid CoA-transferase (EC 2.8.3.5). Genes: BP6252_10690 (A0A3D8QTC2), BP6252_09358 (A0A3D8R1P2), BP6252_03636 (A0A3D8S8U5)
  a 3-oxo acid + succinyl-CoA = a 3-oxoacyl-CoA + succinate [RHEA:24564]
